Organism: Phyllostachys edulis
Source: MapMan bin assignment (PLAZA 5.0)

Genes assigned to this bin (11):
PH02Gene04787, PH02Gene11184, PH02Gene11665, PH02Gene13883, PH02Gene19952, PH02Gene25318, PH02Gene26349, PH02Gene40325, PH02Gene45879, PH02Gene45988, PH02Gene49100

MapMan bin: Multi-process regulation > pyrophosphate homeostasis > proton-translocating pyrophosphatase (VHP1)
Identifier: 27.6.3
Parent bin: Multi-process regulation > pyrophosphate homeostasis
